Acetyl-CoA biosynthesis in Streptococcus criceti HS-6

Class: Metabolic intermediate biosynthesis. Proteins placed by automatic annotation (unreviewed entries).

Sub-pathway: acetyl-CoA from acetate
Step 1 of 2: acetate kinase (EC 2.7.2.1). Genes: ackA (STRCR_0581, G5JQJ7)
  acetate + ATP = acetyl phosphate + ADP [RHEA:11352]
